Thiamine metabolism - Vibrio owensii
KEGG pathway vow00730
Organism: Vibrio owensii (Prokaryotes > Bacteria > other Gammaproteobacteria > Vibrio)
Derived from the reference map by orthology, which does not show that the pathway is active here.
Class: Metabolism > Metabolism of cofactors and vitamins

Thiamine biosynthesis, prokaryotes, AIR (+ DXP/tyrosine) => TMP/TPP (module M00127, complete in this genome)
1. Sulfur-carrier protein => Adenylyl-[sulfur-carrier protein]. Sulfur-carrier protein + ATP <=> Adenylyl-[sulfur-carrier protein] + Diphosphate (R07459, EC 2.7.7.73). Catalysed by sulfur carrier protein ThiS adenylyltransferase: A9237_08515.
2. Adenylyl-[sulfur-carrier protein] => Thiocarboxy-[sulfur-carrier protein]. [Enzyme]-S-sulfanylcysteine + Adenylyl-[sulfur-carrier protein] + Reduced acceptor <=> AMP + Thiocarboxy-[sulfur-carrier protein] + [Enzyme]-cysteine + Acceptor (R07461, EC 2.8.1.4). Catalysed by tRNA uracil 4-sulfurtransferase: A9237_04950.
3. New starting compound: L-Tyrosine => Iminoglycine. L-Tyrosine + S-Adenosyl-L-methionine + Reduced acceptor <=> Iminoglycine + 4-Cresol + 5'-Deoxyadenosine + L-Methionine + Acceptor (R10246, EC 4.1.99.19). Catalysed by 2-iminoacetate synthase: A9237_08530.
4. 1-Deoxy-D-xylulose 5-phosphate + Iminoglycine + Thiocarboxy-[sulfur-carrier protein] => 2-[(2R,5Z)-2-Carboxy-4-methylthiazol-5(2H)-ylidene]ethyl phosphate. 1-Deoxy-D-xylulose 5-phosphate + Iminoglycine + Thiocarboxy-[sulfur-carrier protein] <=> 2-[(2R,5Z)-2-Carboxy-4-methylthiazol-5(2H)-ylidene]ethyl phosphate + Sulfur-carrier protein + 2 H2O (R10247, EC 2.8.1.10). Catalysed by thiazole synthase: A9237_08525.
5. 2-[(2R,5Z)-2-Carboxy-4-methylthiazol-5(2H)-ylidene]ethyl phosphate => 2-(2-Carboxy-4-methylthiazol-5-yl)ethyl phosphate. Reaction R09977. No gene is listed for this step.
6. New starting compound: Aminoimidazole ribotide => 4-Amino-2-methyl-5-(phosphooxymethyl)pyrimidine. Aminoimidazole ribotide + S-Adenosyl-L-methionine <=> 4-Amino-2-methyl-5-(phosphooxymethyl)pyrimidine + 5'-Deoxyadenosine + L-Methionine + Formate + CO (R03472, EC 4.1.99.17). Catalysed by phosphomethylpyrimidine synthase: A9237_08505.
7. 4-Amino-2-methyl-5-(phosphooxymethyl)pyrimidine => 4-Amino-5-hydroxymethyl-2-methylpyrimidine diphosphate. ATP + 4-Amino-2-methyl-5-(phosphooxymethyl)pyrimidine <=> ADP + 4-Amino-5-hydroxymethyl-2-methylpyrimidine diphosphate (R04509, EC 2.7.4.7). Catalysed by hydroxymethylpyrimidine/phosphomethylpyrimidine kinase: A9237_16685.
8. 4-Amino-5-hydroxymethyl-2-methylpyrimidine diphosphate + 2-(2-Carboxy-4-methylthiazol-5-yl)ethyl phosphate => Thiamin monophosphate. 4-Amino-5-hydroxymethyl-2-methylpyrimidine diphosphate + 2-(2-Carboxy-4-methylthiazol-5-yl)ethyl phosphate <=> Thiamin monophosphate + Diphosphate + CO2 (R10712, EC 2.5.1.3). Catalysed by thiamine-phosphate pyrophosphorylase: thiE (A9237_08510), A9237_16655.
9. Thiamin monophosphate => Thiamin diphosphate. ATP + Thiamin monophosphate <=> ADP + Thiamin diphosphate (R00617, EC 2.7.4.16). Catalysed by thiamine-monophosphate kinase: A9237_04985.

Thiamine salvage pathway, HMP/HET => TMP (module M00899, complete in this genome)
1. 5-(2-Hydroxyethyl)-4-methylthiazole => 4-Methyl-5-(2-phosphooxyethyl)thiazole. ATP + 5-(2-Hydroxyethyl)-4-methylthiazole <=> ADP + 4-Methyl-5-(2-phosphooxyethyl)thiazole (R04448, EC 2.7.1.50). Catalysed by hydroxyethylthiazole kinase: A9237_16660.
2. New starting compound: 4-Amino-5-hydroxymethyl-2-methylpyrimidine => 4-Amino-2-methyl-5-(phosphooxymethyl)pyrimidine. ATP + 4-Amino-5-hydroxymethyl-2-methylpyrimidine <=> ADP + 4-Amino-2-methyl-5-(phosphooxymethyl)pyrimidine (R03471, EC 2.7.1.49). Catalysed by hydroxymethylpyrimidine/phosphomethylpyrimidine kinase: A9237_16685.
3. 4-Amino-2-methyl-5-(phosphooxymethyl)pyrimidine => 4-Amino-5-hydroxymethyl-2-methylpyrimidine diphosphate. Reaction R04509 (A9237_16685), as in step 7 of module M00127.
4. 4-Amino-5-hydroxymethyl-2-methylpyrimidine diphosphate + 4-Methyl-5-(2-phosphooxyethyl)thiazole => Thiamin monophosphate. 4-Amino-5-hydroxymethyl-2-methylpyrimidine diphosphate + 4-Methyl-5-(2-phosphooxyethyl)thiazole <=> Diphosphate + Thiamin monophosphate (R03223, EC 2.5.1.3). Catalysed by thiamine-phosphate pyrophosphorylase: thiE, A9237_16655.

Further reactions
  Thiamin monophosphate => Thiamine. Thiamin monophosphate + H2O <=> Thiamine + Orthophosphate (R02135, EC 3.1.3.1, 3.1.3.100). Catalysed by alkaline phosphatase: A9237_13270, A9237_19980; ribosome biogenesis GTPase / thiamine phosphate phosphatase: A9237_09550, A9237_25120.
  Thiamin diphosphate => Thiamin monophosphate. Thiamin diphosphate + H2O <=> Thiamin monophosphate + Orthophosphate (R00615, EC 3.6.1.-). Catalysed by ribosome biogenesis GTPase / thiamine phosphate phosphatase: A9237_09550, A9237_25120.
  Thiamin diphosphate => Thiamin triphosphate. Thiamin diphosphate + ADP <=> Thiamin triphosphate + AMP (R11319, EC 2.7.4.3). Catalysed by adenylate kinase: A9237_04185.
  Thiamine => 4-Amino-5-hydroxymethyl-2-methylpyrimidine + 5-(2-Hydroxyethyl)-4-methylthiazole. Thiamine + H2O <=> 4-Amino-5-hydroxymethyl-2-methylpyrimidine + 5-(2-Hydroxyethyl)-4-methylthiazole + H+ (R02133, EC 3.5.99.2). Catalysed by thiaminase (transcriptional activator TenA): A9237_16665.
  4-Amino-5-aminomethyl-2-methylpyrimidine => 4-Amino-5-hydroxymethyl-2-methylpyrimidine. 4-Amino-5-aminomethyl-2-methylpyrimidine + H2O <=> 4-Amino-5-hydroxymethyl-2-methylpyrimidine + Ammonia (R09993, EC 3.5.99.2). Catalysed by thiaminase (transcriptional activator TenA): A9237_16665.
  D-Glyceraldehyde 3-phosphate + Pyruvate => 1-Deoxy-D-xylulose 5-phosphate. Pyruvate + D-Glyceraldehyde 3-phosphate <=> 1-Deoxy-D-xylulose 5-phosphate + CO2 (R05636, EC 2.2.1.7). Catalysed by 1-deoxy-D-xylulose-5-phosphate synthase: A9237_04975.
  [Enzyme]-cysteine + L-Cysteine => [Enzyme]-S-sulfanylcysteine. [Enzyme]-cysteine + L-Cysteine <=> [Enzyme]-S-sulfanylcysteine + L-Alanine (R07460, EC 2.8.1.7). Catalysed by cysteine desulfurase: A9237_05385.

Modules complete in this genome
  Thiamine biosynthesis, prokaryotes, AIR (+ DXP/tyrosine) => TMP/TPP (M00127)
  Thiamine salvage pathway, HMP/HET => TMP (M00899)
